Phospholipid metabolism in Loigolactobacillus bifermentans DSM 20003

Class: Lipid metabolism. Proteins placed by automatic annotation (unreviewed entries).

Member: acyl phosphate:glycerol-3-phosphate acyltransferase (EC 2.3.1.275). Genes: plsY (FC07_GL000845, A0A0R1GTW5)
  an acyl phosphate + sn-glycerol 3-phosphate = a 1-acyl-sn-glycero-3-phosphate + phosphate [RHEA:34075]
Member: phosphate acyltransferase (EC 2.3.1.274). Genes: plsX (FC07_GL000993, A0A0R1H9U7)
  a fatty acyl-[ACP] + phosphate = an acyl phosphate + holo-[ACP] [RHEA:42292]
